Organism: Rhodococcus (subgen. Prescottella) agglutinans. Proteins placed by automatic annotation (unreviewed entries).

Sub-pathway: (R)-pantoate from 3-methyl-2-oxobutanoate
Step 1 of 2: 3-methyl-2-oxobutanoate hydroxymethyltransferase (EC 2.1.2.11). Genes: panB (EGT67_00210, A0A3S3ZY64)
  (6R)-5,10-methylene-5,6,7,8-tetrahydrofolate + 3-methyl-2-oxobutanoate + H2O = 2-dehydropantoate + (6S)-5,6,7,8-tetrahydrofolate [RHEA:11824]

Sub-pathway: beta-alanine from L-aspartate
Step 1 of 1: aspartate 1-decarboxylase (EC 4.1.1.11). Genes: panD (EGT67_18480, A0A438BA96)
  L-aspartate + H(+) = beta-alanine + CO2 [RHEA:19497]

Sub-pathway: (R)-pantothenate from (R)-pantoate and beta-alanine
Step 1 of 1: pantoate--beta-alanine ligase (AMP-forming) (EC 6.3.2.1). Genes: panC (EGT67_18475, A0A438BAH1)
  (R)-pantoate + beta-alanine + ATP = (R)-pantothenate + AMP + diphosphate + H(+) [RHEA:10912]

Pathway: (R)-pantothenate biosynthesis (cofactor biosynthesis) in Rhodococcus (subgen. Prescottella) agglutinans.
